Glycosylphosphatidylinositol-anchor biosynthesis in Aphanomyces stellatus

Class: Glycolipid biosynthesis. Proteins placed by automatic annotation (unreviewed entries).

Other members. Genes: Aste57867_477 (ASTE57867_477, A0A485K2R1), Aste57867_1157 (ASTE57867_1157, A0A485K5K3), Aste57867_1203 (ASTE57867_1203, A0A485KA27), Aste57867_5222 (ASTE57867_5222, A0A485KED0), Aste57867_7719 (ASTE57867_7719, A0A485KIQ7), Aste57867_8754 (ASTE57867_8754, A0A485KL49), Aste57867_11640 (ASTE57867_11640, A0A485KU08), Aste57867_13530 (ASTE57867_13530, A0A485KYB0), Aste57867_15498 (ASTE57867_15498, A0A485L397), Aste57867_14967 (ASTE57867_14967, A0A485L3U2), Aste57867_18587 (ASTE57867_18587, A0A485LB37), Aste57867_20674 (ASTE57867_20674, A0A485LHJ7), Aste57867_23077 (ASTE57867_23077, A0A485LLY8), Aste57867_23634 (ASTE57867_23634, A0A485LPW2)
